Protoheme biosynthesis in Neptuniibacter caesariensis

Class: Porphyrin-containing compound metabolism. Proteins placed by automatic annotation (unreviewed entries).

Sub-pathway: protoheme from protoporphyrin-IX
Step 1 of 1: protoporphyrin ferrochelatase (EC 4.98.1.1); coproporphyrin ferrochelatase (EC 4.99.1.9). Genes: hemH (MED92_00979, A0A7U8C5R1)
  heme b + 2 H(+) = protoporphyrin IX + Fe(2+) [RHEA:22584]
  Fe-coproporphyrin III + 2 H(+) = coproporphyrin III + Fe(2+) [RHEA:49572]

Not placed at a step:
Other members. Genes: MED92_04714 (A0A7U8C435)
